# Thiamine metabolism - Algirhabdus cladophorae
KEGG pathway acld00730
Organism: Algirhabdus cladophorae (Prokaryotes > Bacteria > Alphaproteobacteria > Algirhabdus)
Derived from the reference map by orthology, which does not show that the pathway is active here.
Only part of this genome's gene assignments is listed here.
Class: Metabolism > Metabolism of cofactors and vitamins

Reactions:
- 4-Amino-2-methyl-5-(phosphooxymethyl)pyrimidine => 4-Amino-5-hydroxymethyl-2-methylpyrimidine diphosphate. ATP + 4-Amino-2-methyl-5-(phosphooxymethyl)pyrimidine <=> ADP + 4-Amino-5-hydroxymethyl-2-methylpyrimidine diphosphate (R04509, EC 2.7.4.7). Catalysed by hydroxymethylpyrimidine/phosphomethylpyrimidine kinase: thiD (ACIRQ6_08340).
- Thiamin monophosphate => Thiamine. Thiamin monophosphate + H2O <=> Thiamine + Orthophosphate (R02135, EC 3.1.3.100). Catalysed by ribosome biogenesis GTPase / thiamine phosphate phosphatase: rsgA (ACIRQ6_18325).
- 4-Amino-5-hydroxymethyl-2-methylpyrimidine => 4-Amino-2-methyl-5-(phosphooxymethyl)pyrimidine. ATP + 4-Amino-5-hydroxymethyl-2-methylpyrimidine <=> ADP + 4-Amino-2-methyl-5-(phosphooxymethyl)pyrimidine (R03471, EC 2.7.1.49). Catalysed by hydroxymethylpyrimidine/phosphomethylpyrimidine kinase: thiD.
- Thiamin diphosphate => Thiamin monophosphate. Thiamin diphosphate + H2O <=> Thiamin monophosphate + Orthophosphate (R00615, EC 3.6.1.-). Catalysed by ribosome biogenesis GTPase / thiamine phosphate phosphatase: rsgA.
- Thiamin diphosphate => Thiamin triphosphate. Thiamin diphosphate + ADP <=> Thiamin triphosphate + AMP (R11319, EC 2.7.4.3). Catalysed by adenylate kinase: ACIRQ6_14905.
- D-Glyceraldehyde 3-phosphate + Pyruvate => 1-Deoxy-D-xylulose 5-phosphate. Pyruvate + D-Glyceraldehyde 3-phosphate <=> 1-Deoxy-D-xylulose 5-phosphate + CO2 (R05636, EC 2.2.1.7). Catalysed by 1-deoxy-D-xylulose-5-phosphate synthase: dxs (ACIRQ6_17875), dxs (ACIRQ6_18600).
